Purine nucleoside salvage in Parapedobacter luteus

Class: Purine metabolism. Proteins placed by automatic annotation (unreviewed entries).

Other members. Genes: SAMN05660226_02746 (A0A1T5DDY7)
